Target: MATK
Organism: Homo sapiens
Evidence: text mining, prediction, high-throughput screens or automatic expansion of pathway diagrams; not curated as such by hand
Identifier: P42679
Protein name: Megakaryocyte-associated tyrosine-protein kinase

Text-mined or predicted regulation:
- MAPK8 (Mitogen-activated protein kinase 8) acts on MATK [NetworKIN; PMID 17570479]
- HIF1A (Hypoxia-inducible factor 1-alpha) induces transcription of MATK [ExTRI; PMID 18172309]
- Transcription factors without a cited paper, each regulates transcription of MATK: ADNP, FLI1, ZBTB7A [ReMap, DoRothEA confidence D]; CTCF, EGR1, FOS, SPI1 [PAZAR, DoRothEA confidence D]
- Phosphorylation at Ser501 by MAPK8 [KEA; PMID 17570479]